Synthesis of 5-eicosatetraenoic acids

Organism: Gallus gallus
Source: Reactome R-GGA-2142688; GO: lipoxygenase pathway (GO:0019372)

Inferred computationally, by protein orthology, from the curated human pathway; names of forms and residue numbers follow that pathway's proteins.

PMID: 19244215

Parent pathway: Arachidonate metabolism

Steps (the source gives no order):

(1) PON1,2,3:Ca2+ dimers hydrolyse 5-HETEL to 5-HETE
Equation: H2O + 5-HETEL -> 5-HETE
Takes place in: extracellular region
Enzyme or catalyst: PON1,2,3:2xCa2+ dimers, acyl-L-homoserine-lactone lactonohydrolase activity (EC 3.1.1.81)
Where:
  5-HETEL = meadowlactone
  PON1,2,3:2xCa2+ dimers = any of PON1:2xCa2+ dimer, PON2:2xCa2+ dimer
  PON1:2xCa2+ dimer = complex of 2 PON1, 4 Ca2+
  PON2:2xCa2+ dimer = complex of 2 PON2 (PON1), 4 Ca2+
PMID: 15772423, 19082953

(2) Oxidation of arachidonic acid to 5-HpETE
Equation: AA + O2 -> 5S-HpETE
Takes place in: cytosol
Enzyme or catalyst: ALOX5:ALOX5AP:LTC4S [nuclear envelope], oxidoreductase activity (active unit: p-S272-ALOX5) (EC 1)
Where:
  AA = arachidonate
  ALOX5:ALOX5AP:LTC4S = complex of p-S272-ALOX5:Ca2+:Fe2+, ALOX5AP trimer, LTC4S trimer
  p-S272-ALOX5:Ca2+:Fe2+ = complex of Fe2+, p-S272-ALOX5, 2 Ca2+
  p-S272-ALOX5: with O-phospho-L-serine at 272
  ALOX5AP trimer = complex of 3 ALOX5AP
  LTC4S trimer = complex of 3 LTC4S
PMID: 3164719, 3006030, 3118366
Follows, from another pathway: ALOX5 is phosphorylated by MAPKAP2 (in Synthesis of Leukotrienes (LT) and Eoxins (EX))
Leads on, in another pathway, to: 5S-HpETE is dehydrated to LTA4 by ALOX5 (in Synthesis of Leukotrienes (LT) and Eoxins (EX))

Genes (4): ALOX5, ALOX5AP, LTC4S, PON1